5-phospho-alpha-D-ribose 1-diphosphate biosynthesis in Aliidiomarina taiwanensis

Class: Metabolic intermediate biosynthesis. Proteins placed by automatic annotation (unreviewed entries).

Sub-pathway: 5-phospho-alpha-D-ribose 1-diphosphate from D-ribose 5-phosphate (route I)
Step 1 of 1: ribose-phosphate diphosphokinase (EC 2.7.6.1). Genes: prs (CWE15_01555, A0A432XB19)
  D-ribose 5-phosphate + ATP = 5-phospho-alpha-D-ribose 1-diphosphate + AMP + H(+) [RHEA:15609]

Not placed at a step:
Member: phosphopentomutase (EC 5.4.2.7). Genes: deoB (CWE15_11115, A0A432WVM8)
  2-deoxy-alpha-D-ribose 1-phosphate = 2-deoxy-D-ribose 5-phosphate [RHEA:27658]
  alpha-D-ribose 1-phosphate = D-ribose 5-phosphate [RHEA:18793]
